Organism: Vreelandella salicampi. Proteins placed by automatic annotation (unreviewed entries).

Member: UDP-glucose 4-epimerase (EC 5.1.3.2). Genes: galE (HZS81_06030, A0A7Z0RU88)
  UDP-alpha-D-glucose = UDP-alpha-D-galactose [RHEA:22168]

Pathway: galactose metabolism (carbohydrate metabolism) in Vreelandella salicampi.
